One subsystem of EMBL GEMs Croceibacter atlanticus HTCC2559, a genome-scale metabolic model of Croceibacter atlanticus HTCC2559: 6 reactions and 4 genes.
The model file names no subsystems; reactions are grouped by the subsystem or pathway that their identifiers have in BiGG, VMH, KEGG or MetaCyc, so a group may be only a fragment of its pathway.

1. Acetyl CoA C acyltransferase  decanoyl CoA, EC 2.3.1.16
   Acetyl-CoA + Decanoyl CoA <-> 3-Oxododecanoyl-CoA + CoA  (cytosol)
   Genes: CA2559_RS06190

2. Acetyl CoA C acyltransferase  dodecanoyl CoA
   Acetyl-CoA + Dodecanoyl CoA n C120CoA <-> 3-Oxotetradecanoyl-CoA + CoA  (cytosol)
   Genes: CA2559_RS06190

3. Acyl CoA dehydrogenase  2 methylbutnoyl CoA, EC 1.3.99.2
   O2 + 2 2-Methylbutanoyl-CoA -> 2 H2O + 2 Trans-2-Methylbut-2-enoyl-CoA  (cytosol)
   Genes: CA2559_RS06185

4. Acyl CoA dehydrogenase  decanoyl CoA, EC 1.1.1, 1.3.99.3
   NAD+ + Decanoyl CoA <-> Trans-Dec-2-enoyl-CoA + H+ + NADH  (cytosol)
   Genes: CA2559_RS06625

5. Acyl CoA dehydrogenase  dodecanoyl CoA
   NAD+ + Dodecanoyl CoA n C120CoA <-> H+ + NADH + Trans Dodec 2 enoyl CoA  (cytosol)
   Genes: CA2559_RS06625

6. 3 hydroxyacyl CoA dehydrogenase
   NAD+ + 3-Hydroxy-2-methylpropanoate -> H+ + NADH + S Methylmalonate semialdehyde  (cytosol)
   Genes: CA2559_RS06195

Subsystem: Lipids